CDP-diacylglycerol biosynthesis in Algoriphagus formosus

Class: Phospholipid metabolism. Proteins placed by automatic annotation (unreviewed entries).

Sub-pathway: CDP-diacylglycerol from sn-glycerol 3-phosphate
Step 3 of 3: phosphatidate cytidylyltransferase (EC 2.7.7.41). Genes: E1898_07405 (A0A4R5V3W1)
  a 1,2-diacyl-sn-glycero-3-phosphate + CTP + H(+) = a CDP-1,2-diacyl-sn-glycerol + diphosphate [RHEA:16229]
